Organism: Citrus clementina
Source: MapMan bin assignment (PLAZA 5.0)

Genes assigned to this bin (1):
- LOC18055641 ((DL)-glycerol-3-phosphatase 2)

MapMan bin: Lipid metabolism > lipid degradation > glycerol metabolism > glycerol-3-phosphatase
Identifier: 5.7.4.1
Parent bin: Lipid metabolism > lipid degradation > glycerol metabolism
